EMBL GEMs Shewanella colwelliana ATCC 39565: Murein Biosynthesis
Organism: Shewanella colwelliana ATCC 39565
12 reactions and 7 genes.
The model file names no subsystems; reactions are grouped by the subsystem or pathway that their identifiers have in BiGG, VMH, KEGG or MetaCyc, so a group may be only a fragment of its pathway.

1. Murein D,D-carboxypeptidase (murein5p3p) (periplasm) (MDDCP5pp), EC 3.4.16.4
   H2O + Two linked disacharide pentapeptide and tripeptide murein units (uncrosslinked, middle of chain) → D-Alanine + Two linked disacharide tetrapeptide and tripeptide murein units (uncrosslinked, middle of chain)  (periplasm)
   Genes: WP_028763993.1 or WP_081730683.1

2. Murein polymerizing transglycosylase (MPTG)
   2 Undecaprenyl-diphospho-N-acetylmuramoyl-(N-acetylglucosamine)-L-ala-D-glu-meso-2,6-diaminopimeloyl-D-ala-D-ala [cytosol] → 2 H+ [cytosol] + 2 Undecaprenyl diphosphate [cytosol] + Two linked disacharide pentapeptide murein units (uncrosslinked, middle of chain) [periplasm]
   Genes: WP_028763773.1 or WP_028764642.1 or (WP_028762783.1 and WP_028763773.1) or (WP_028762783.1 and WP_028764642.1)

3. Murein crosslinking transpeptidase 1A:(A2pm->D-ala) (periplasm) (MCTP1App)
   Two linked disacharide pentapeptide murein units (uncrosslinked, middle of chain) → D-Alanine + Two disacharide linked murein units, pentapeptide crosslinked tetrapeptide (A2pm->D-ala) (middle of chain)  (periplasm)
   Genes: WP_028763067.1 or WP_028763773.1 or WP_028763989.1 or WP_028764642.1

4. Murein D,D-carboxypeptidase (murein5px4p) (periplasm) (MDDCP1pp), EC 3.4.16.4
   H2O + Two disacharide linked murein units, pentapeptide crosslinked tetrapeptide (A2pm->D-ala) (middle of chain) → D-Alanine + Two disacharide linked murein units, tetrapeptide corsslinked tetrapeptide (A2pm->D-ala) (middle of chain)  (periplasm)
   Genes: WP_028763993.1 or WP_081730683.1

5. Murein L,D-carboxypeptidase (murein5px4p) (periplasm) (MLDCP1App), EC 3.4.17.13
   H2O + Two disacharide linked murein units, pentapeptide crosslinked tetrapeptide (A2pm->D-ala) (middle of chain) → D-Alanyl-D-alanine + Two disacharide linked murein units, tripeptide crosslinked tetrapeptide (A2pm->D-ala) (middle of chain)  (periplasm)

6. Murein crosslinking transpeptidase 1B:(A2pm->A2pm) (periplasm) (MCTP1Bpp)
   Two linked disacharide pentapeptide murein units (uncrosslinked, middle of chain) → D-Alanyl-D-alanine + Two disacharide linked murein units, pentapeptide corsslinked tripeptide (A2pm->A2pm) (middle of chain)  (periplasm)
   Genes: WP_028763773.1 or WP_028764642.1

7. Murein L,D-carboxypeptidase (murein5px3p) (periplasm) (MLDCP3App), EC 3.4.17.13
   H2O + Two disacharide linked murein units, pentapeptide corsslinked tripeptide (A2pm->A2pm) (middle of chain) → D-Alanyl-D-alanine + Two disacharide linked murein units, tripeptide crosslinked tripeptide (A2pm->A2pm) (middle of chain)  (periplasm)

8. Murein D,D-carboxypeptidase (murein5p5p) (periplasm) (MDDCP3pp), EC 3.4.16.4
   H2O + Two linked disacharide pentapeptide murein units (uncrosslinked, middle of chain) → D-Alanine + Two linked disacharide pentapeptide and tetrapeptide murein units (uncrosslinked, middle of chain)  (periplasm)
   Genes: WP_028763993.1 or WP_081730683.1

9. Murein D,D-carboxypeptidase (murein5p4p) (periplasm) (MDDCP4pp), EC 3.4.16.4
   H2O + Two linked disacharide pentapeptide and tetrapeptide murein units (uncrosslinked, middle of chain) → D-Alanine + Two linked disacharide tetrapeptide murein units (uncrosslinked, middle of chain)  (periplasm)
   Genes: WP_028763993.1 or WP_081730683.1

10. Murein polymerizing transglycosylase 2 (three linked units) (MPTG2)
   Undecaprenyl-diphospho-N-acetylmuramoyl-(N-acetylglucosamine)-L-ala-D-glu-meso-2,6-diaminopimeloyl-D-ala-D-ala [cytosol] + Two linked disacharide pentapeptide murein units (uncrosslinked, middle of chain) [periplasm] → H+ [cytosol] + Undecaprenyl diphosphate [cytosol] + Three linked disacharide pentapeptide murein units (uncrosslinked, middle of chain) [periplasm]
   Genes: WP_028763773.1 or WP_028764642.1 or (WP_028762783.1 and WP_028763773.1) or (WP_028762783.1 and WP_028764642.1)

11. Murein crosslinking transpeptidase 1A:(A2pm->D-ala) (periplasm) (MCTP2App)
   Three linked disacharide pentapeptide murein units (uncrosslinked, middle of chain) → 2 D-Alanine + Three disacharide linked murein units (pentapeptide crosslinked tetrapeptide (A2pm->D-ala) tetrapeptide corsslinked tetrapeptide (A2pm->D-ala)) (middle of chain)  (periplasm)
   Genes: WP_028763067.1 or WP_028763773.1 or WP_028763989.1 or WP_028764642.1

12. Murein D,D-carboxypeptidase (murein5px4px4p) (periplasm) (MDDCP2pp), EC 3.4.16.4
   H2O + Three disacharide linked murein units (pentapeptide crosslinked tetrapeptide (A2pm->D-ala) tetrapeptide corsslinked tetrapeptide (A2pm->D-ala)) (middle of chain) → D-Alanine + Three disacharide linked murein units (tetrapeptide crosslinked tetrapeptide (A2pm->D-ala) & tetrapeptide corsslinked tetrapeptide (A2pm->D-ala)) (middle of chain)  (periplasm)
   Genes: WP_028763993.1 or WP_081730683.1